A KEGG organism pathway
Organism: Bos taurus (cow) (Eukaryotes > Animals > Mammals > Artiodactyla)
The steps and any description are KEGG's general ones. This genome's genes are matched to them by orthology.

[Reactions]
  Phosphatidylcholine => Linoleate. Phosphatidylcholine + H2O <=> 1-Acyl-sn-glycero-3-phosphocholine + Linoleate (R07064, EC 3.1.1.4). Catalysed by secretory phospholipase A2: PLA2G12B (100337447), 112443425, PLA2G1B (282457), PLA2G2D1 (494318), PLA2G2D4 (503625), PLA2G2C (504978), PLA2G2E (506243), PLA2G2A (507201), PLA2G2A (521383), PLA2G12A (527214), PLA2G3 (527631), PLA2G2F (541294), 613966, PLA2G5 (614911), 615045; phospholipase B1, membrane-associated: PLB1 (506508); cytosolic phospholipase A2: PLA2G4B (505485), PLA2G4F (522866), PLA2G4A (525072), PLA2G4E (526364), PLA2G4D (531209); calcium-independent phospholipase A2: PLA2G6 (535381); HRAS-like suppressor 3: 100336631, PLA2G16 (506802), 614402, 618367.
  Linoleate => (9Z,11E)-(13S)-13-Hydroperoxyoctadeca-9,11-dienoic acid. Linoleate + Oxygen <=> (9Z,11E)-(13S)-13-Hydroperoxyoctadeca-9,11-dienoic acid (R03626, EC 1.13.11.33). Catalysed by arachidonate 15-lipoxygenase: ALOX15 (282139).
  Linoleate => 9(10)-EpOME. Linoleate + Oxygen + NADPH + H+ <=> 9(10)-EpOME + NADP+ + H2O (R07055, EC 1.14.14.1, 1.14.14.-). Catalysed by cytochrome P450 family 1 subfamily A2: CYP1A2 (503552); cytochrome P450 family 2 subfamily C: CYP2C88 (505468), CYP2C89 (510380), CYP2C23 (511498), CYP2C90 (535243), CYP2C87 (616593), CYP2C281 (785540); cytochrome P450 family 2 subfamily E1: CYP2E1 (282213); cytochrome P450 family 2 subfamily J: 107132327, CYP2J30 (510406), 511936, 521656, 530929; cytochrome P450 family 3 subfamily A: CYP3A28 (282214), CYP3A74 (507988), CYP3A24 (517246), CYP3A76 (526682).
  Linoleate => 12(13)-EpOME. Linoleate + Oxygen + NADPH + H+ <=> 12(13)-EpOME + NADP+ + H2O (R07056, EC 1.14.14.1, 1.14.14.-). Catalysed by cytochrome P450 family 1 subfamily A2: CYP1A2; cytochrome P450 family 2 subfamily C: CYP2C88, CYP2C89, CYP2C23, CYP2C90, CYP2C87, CYP2C281; cytochrome P450 family 2 subfamily E1: CYP2E1; cytochrome P450 family 2 subfamily J: 107132327, CYP2J30, 511936, 521656, 530929; cytochrome P450 family 3 subfamily A: CYP3A28, CYP3A74, CYP3A24, CYP3A76.

[Compounds on the reference map, across all species]
Phosphatidylcholine; Arachidonate; Linoleate; Dihomo-gamma-linolenate; Rumenic acid; (9Z,11E)-(13S)-13-Hydroperoxyoctadeca-9,11-dienoic acid; (6Z,9Z,12Z)-Octadecatrienoic acid; Crepenynate; (9Z,12Z)-(11S)-11-Hydroperoxyoctadeca-9,12-dienoic acid; (7S,8S)-DiHODE; 13(S)-HODE; 13-OxoODE; 9-OxoODE; 9(S)-HODE; 9(10)-EpOME; 12(13)-EpOME; 9(S)-HPODE; 9,10-DHOME; 12,13-DHOME; 8(R)-HPODE; 12,13-Epoxy-9-hydroxy-10-octadecenoate; 9,12,13-TriHOME; 9,10-Epoxy-13-hydroxy-11-octadecenoate; 9,10,13-TriHOME; 9,10-12,13-Diepoxyoctadecanoate; 9,10-Dihydroxy-12,13-epoxyoctadecanoate; (8E,10R,12Z)-10-Hydroperoxy-8,12-octadecadienoate; 5S,8R-DiHODE; (9Z,11E)-12-[(1E)-Hex-1-en-1-yloxy]dodeca-9,11-dienoic acid

The pathway described above: Linoleic acid metabolism - Bos taurus (cow)
KEGG pathway bta00591
Class: Metabolism > Lipid metabolism

[Related pathways]
  Arachidonic acid metabolism

[References]
  Nowak G et al. Linoleic acid epoxide promotes the maintenance of mitochondrial function and active Na+ transport following hypoxia. Toxicol Lett 147:161-75 (2004) doi:10.1016/j.toxlet.2003.11.002
  Shureiqi I et al. The 15-lipoxygenase-1 product 13-S-hydroxyoctadecadienoic acid down-regulates PPAR-delta to induce apoptosis in colorectal cancer cells. Proc Natl Acad Sci U S A 100:9968-73 (2003) doi:10.1073/pnas.1631086100
  Spiteller G. Do changes in the cell membrane structure induce the generation of lipid peroxidation products which serve as first signalling molecules in cell to cell communication? Prostaglandins Leukot Essent Fatty Acids 67:151-62 (2002) doi:10.1054/plef.2002.0413
  Jude AR et al. 13-hydroxy- and 13-oxooctadecadienoic acids: novel substrates for human UDP-glucuronosyltransferases. Drug Metab Dispos 29:652-5 (2001)
  Su C et al. A protein radical and ferryl intermediates are generated by linoleate diol synthase, a ferric hemeprotein with dioxygenase and hydroperoxide isomerase activities. J Biol Chem 273:20744-51 (1998) PMID:9694817
  Brodowsky ID et al. A linoleic acid (8R)-dioxygenase and hydroperoxide isomerase of the fungus Gaeumannomyces graminis. Biosynthesis of (8R)-hydroxylinoleic acid and (7S,8S)-dihydroxylinoleic acid from (8R)-hydroperoxylinoleic acid. J Biol Chem 267:14738-45 (1992) PMID:1634517
  Hamberg M and Hamberg G. Peroxygenase-Catalyzed Fatty Acid Epoxidation in Cereal Seeds (Sequential Oxidation of Linoleic Acid into 9(S),12(S),13(S)-Trihydroxy-10(E)-Octadecenoic Acid). Plant Physiol 110:807-815 (1996) doi:10.1104/pp.110.3.807
  Moghaddam M et al. Novel metabolic pathways for linoleic and arachidonic acid metabolism. Biochim Biophys Acta 1290:327-39 (1996) PMID:8765137
